Chlorocyclohexane and chlorobenzene degradation - Rhizobium rosettiformans
KEGG pathway rros00361
Organism: Rhizobium rosettiformans (Prokaryotes > Bacteria > Alphaproteobacteria > Rhizobium)
Derived from the reference map by orthology, which does not show that the pathway is active here.
Class: Metabolism > Xenobiotics biodegradation and metabolism

[Reactions]
  2-Chloromaleylacetate => 2-Maleylacetate. 2-Chloromaleylacetate + NADH <=> 2-Maleylacetate + NAD+ + Cl- (R05355, EC 1.3.1.32). Catalysed by maleylacetate reductase: D4A92_03035.
  Benzene-1,2,4-triol => 2-Maleylacetate. Benzene-1,2,4-triol + Oxygen <=> 2-Maleylacetate (R03891, EC 1.13.11.37). Catalysed by hydroxyquinol 1,2-dioxygenase: D4A92_03070, D4A92_03085.
  2,5-Dichloro-carboxymethylenebut-2-en-4-olide => 2,5-Dichloro-4-oxohex-2-enedioate. 2,5-Dichloro-carboxymethylenebut-2-en-4-olide + H2O <=> 2,5-Dichloro-4-oxohex-2-enedioate (R06835, EC 3.1.1.45). Catalysed by carboxymethylenebutenolidase: D4A92_11225.
  2,5-Dichloro-4-oxohex-2-enedioate => 2-Chloro-3-oxoadipate. 2,5-Dichloro-4-oxohex-2-enedioate + 2 NADH + 2 H+ <=> 2-Chloro-3-oxoadipate + Hydrochloric acid + 2 NAD+ (R06848, EC 1.3.1.32). Catalysed by maleylacetate reductase: D4A92_03035.
  Chloroacetic acid => Glycolate. Chloroacetic acid + H2O <=> Glycolate + Hydrochloric acid (R05287, EC 3.8.1.2). Catalysed by 2-haloacid dehalogenase: D4A92_12520, D4A92_13190.
  cis-2-Chloro-4-carboxymethylenebut-2-en-1,4-olide => 2-Chloromaleylacetate. cis-2-Chloro-4-carboxymethylenebut-2-en-1,4-olide + H2O <=> 2-Chloromaleylacetate (R05511, EC 3.1.1.45). Catalysed by carboxymethylenebutenolidase: D4A92_11225.
  trans-4-Carboxymethylenebut-2-en-4-olide => 2-Maleylacetate. trans-4-Carboxymethylenebut-2-en-4-olide + H2O <=> 2-Maleylacetate (R06838, EC 3.1.1.45). Catalysed by carboxymethylenebutenolidase: D4A92_11225.
  2,4-Dichlorophenol => 3,5-Dichlorocatechol. 2,4-Dichlorophenol + Oxygen + NADPH + H+ <=> 3,5-Dichlorocatechol + NADP+ + H2O (R03997, EC 1.14.13.20). Catalysed by 2,4-dichlorophenol 6-monooxygenase: D4A92_03065.
  4-Chlorophenol => 4-Chlorocatechol. 4-Chlorophenol + Oxygen + NADPH + H+ <=> 4-Chlorocatechol + NADP+ + H2O (R05441, EC 1.14.13.20). Catalysed by 2,4-dichlorophenol 6-monooxygenase: D4A92_03065.
  cis-4-Carboxymethylenebut-2-en-4-olide => 2-Maleylacetate. cis-4-Carboxymethylenebut-2-en-4-olide + H2O <=> 2-Maleylacetate (R03893, EC 3.1.1.45). Catalysed by carboxymethylenebutenolidase: D4A92_11225.
  Protoanemonin => cis-Acetylacrylate. Protoanemonin + H2O <=> cis-Acetylacrylate (R05510, EC 3.1.1.45). Catalysed by carboxymethylenebutenolidase: D4A92_11225.
  4-Chlorocatechol => 5-Chloro-2-hydroxymuconic semialdehyde. 4-Chlorocatechol + Oxygen <=> 5-Chloro-2-hydroxymuconic semialdehyde (R05406, EC 1.13.11.2). Catalysed by catechol 2,3-dioxygenase: D4A92_11810, D4A92_12590.
  2,3,5-Trichlorodienelactone => 2,3,5-Trichloromaleylacetate. 2,3,5-Trichlorodienelactone + H2O <=> 2,3,5-Trichloromaleylacetate (R09136, EC 3.1.1.45). Catalysed by carboxymethylenebutenolidase: D4A92_11225.
  2,3,5-Trichloromaleylacetate => 2,4-Dichloro-3-oxoadipate. 2,3,5-Trichloromaleylacetate + 2 NADH + 2 H+ <=> 2,4-Dichloro-3-oxoadipate + 2 NAD+ + Hydrochloric acid (R09137, EC 1.3.1.32). Catalysed by maleylacetate reductase: D4A92_03035.
  2,3,5-Trichloromaleylacetate => 2,4-Dichloro-3-oxoadipate. 2,3,5-Trichloromaleylacetate + 2 NADPH + 2 H+ <=> 2,4-Dichloro-3-oxoadipate + 2 NADP+ + Hydrochloric acid (R09138, EC 1.3.1.32). Catalysed by maleylacetate reductase: D4A92_03035.

[Compounds on the reference map, across all species]
CO2; Succinate; Catechol; Phenol; Glycolate; Hydroquinone; 2-Hydroxymuconate semialdehyde; Benzene; 4-Chlorophenol; 2-Maleylacetate; 4-Chlorocatechol; Pentachlorophenol; 2,4-Dichlorophenol; Benzene-1,2,4-triol; 3,5-Dichlorocatechol; Tetrachlorohydroquinone; 2-Chloro-cis,cis-muconate; 3-Chloro-cis,cis-muconate; 2,4-Dichlorophenoxyacetate; 2,4-Dichloro-cis,cis-muconate; cis-1,2-Dihydrobenzene-1,2-diol; cis-4-Carboxymethylenebut-2-en-4-olide; 2-Chloro-2,5-dihydro-5-oxofuran-2-acetate; cis-2-Chloro-4-carboxymethylenebut-2-en-1,4-olide; trans-2-Chloro-4-carboxymethylenebut-2-en-1,4-olide; 3-Chlorocatechol; 6-Chlorobenzene-1,2,4-triol; 2-Chloromaleylacetate; 1,2,4-Trichlorobenzene; gamma-Pentachlorocyclohexene; 1,3,4,6-Tetrachloro-1,4-cyclohexadiene; 2,4,5-Trichloro-2,5-cyclohexadiene-1-ol; 2,5-Dichloro-2,5-cyclohexadiene-1,4-diol; 2,5-Dichlorohydroquinone; Chlorohydroquinone; 2,5-Dichlorophenol; cis,cis-4-Hydroxymuconic semialdehyde; Chloroacetic acid; beta-1,2,3,4,5,6-Hexachlorocyclohexane; delta-3,4,5,6-Tetrachlorocyclohexene; Chlorobenzene; Lindane; 4-Chlorophenoxyacetate; 5-Chloro-2-hydroxymuconic semialdehyde; Protoanemonin; cis-Acetylacrylate; 1,4-Dichlorobenzene; 3,6-Dichloro-cis-1,2-dihydroxycyclohexa-3,5-diene; 3,6-Dichlorocatechol; 2,5-Dichloro-cis,cis-muconate; 2,6-Dichlorophenol; 2,6-Dichlorohydroquinone; 2,4,6-Trichlorophenol; 2,3,6-Trichlorohydroquinone; 2,4,5-Trichlorophenoxyacetic acid; 2,4,5-Trichlorophenol; 5-Chloro-1,2,4-trihydroxybenzene; 2-Hydroxy-1,4-benzoquinone; 5,6-Dichloro-1,3-cyclohexadiene; 3,4,6-Trichlorocatechol; 3,4,6-Trichloro-cis-1,2-dihydroxycyclohexa-3,5-diene; 2,3,5-Trichloro-cis,cis-muconate; 2,5-Dichloro-carboxymethylenebut-2-en-4-olide; 2,5-Dichloro-4-oxohex-2-enedioate; 2-Chloro-3-oxoadipate; 3-Chloro-cis-1,2-dihydroxycyclohexa-3,5-diene; trans-4-Carboxymethylenebut-2-en-4-olide; 2,4-Dichloroaniline; 4-Chloroaniline; beta-2,3,4,5,6-Pentachlorocyclohexanol; beta-2,3,5,6-Tetrachloro-1,4-cyclohexanediol; 3-Chloro-2-hydroxymuconic semialdehyde; 1,2,3,4-Tetrachlorobenzene; cis-Chlorobenzene dihydrodiol; Tetrachlorocatechol; Tetrachloro-cis,cis-muconate; 2,3,5-Trichlorodienelactone; 2,3,5-Trichloromaleylacetate; 2,4-Dichloro-3-oxoadipate; Chloranil; 2,6-Dichloro-p-benzoquinone; 2,5-Dichloro-p-benzoquinone; 5-Chloro-2-hydroxy-p-benzoquinone

[Related pathways]
  Citrate cycle (TCA cycle); Benzoate degradation; Glyoxylate and dicarboxylate metabolism
